Organism: Devosia soli. Proteins placed by automatic annotation (unreviewed entries).

Other members. Genes: GGR20_002162 (A0A7W6IMV6), GGR20_003728 (A0A7W6NDT3)

Pathway: methylamine degradation (one-carbon metabolism) in Devosia soli.
